Trehalose biosynthesis in Tetracentron sinense

Class: Glycan biosynthesis. Proteins placed by automatic annotation (unreviewed entries).

Member: trehalose-phosphatase (EC 3.1.3.12). Genes: HHK36_027548 (A0A834YD96), HHK36_027965 (A0A834YFR6), HHK36_028695 (A0A834YG96), HHK36_009457 (A0A834ZCW8), HHK36_009458 (A0A834ZIZ2), HHK36_000370 (A0A834ZS27), HHK36_004038 (A0A834ZZ37), HHK36_009456 (A0A835DLM5), HHK36_008074 (A0A835DN24)
  alpha,alpha-trehalose 6-phosphate + H2O = alpha,alpha-trehalose + phosphate [RHEA:23420]
